A KEGG organism pathway
Organism: Candidatus Phytoplasma mali (Prokaryotes > Bacteria > Mycoplasmatota > Phytoplasma)
Genes are placed on KEGG's reference pathway by orthology. The organism may not use every step.
Only part of this genome's gene assignments is listed here.

[Genes]
- rplA (ATP_00387): large subunit ribosomal protein L1 [K02863]
- rplJ (ATP_00388): large subunit ribosomal protein L10 [K02864]
- rplK (ATP_00386): large subunit ribosomal protein L11 [K02867]
- rplM (ATP_00332): large subunit ribosomal protein L13 [K02871]
- rplN (ATP_00351): large subunit ribosomal protein L14 [K02874]
- rplO (ATP_00360): large subunit ribosomal protein L15 [K02876]
- rplP (ATP_00348): large subunit ribosomal protein L16 [K02878]
- rplQ (ATP_00368): large subunit ribosomal protein L17 [K02879]
- rplR (ATP_00357): large subunit ribosomal protein L18 [K02881]
- rplS (ATP_00440): large subunit ribosomal protein L19 [K02884]
- rplB (ATP_00344): 50S ribosomal protein L2 [K02886]
- rplT (ATP_00443): large subunit ribosomal protein L20 [K02887]
- rplU (ATP_00284): large subunit ribosomal protein L21 [K02888]
- rplV (ATP_00346): large subunit ribosomal protein L22 [K02890]
- rplW (ATP_00343): large subunit ribosomal protein L23 [K02892]
- rplX (ATP_00352): large subunit ribosomal protein L24 [K02895]
- rpmA (ATP_00282): large subunit ribosomal protein L27 [K02899]
- rpmB (ATP_00278): large subunit ribosomal protein L28 [K02902]
- rpmC (ATP_00349): large subunit ribosomal protein L29 [K02904]
- rplC (ATP_00341): large subunit ribosomal protein L3 [K02906]
- rpmD (ATP_00359): large subunit ribosomal protein L30 [K02907]
- rpmE (ATP_00141): large subunit ribosomal protein L31 [K02909]
- rpmF (ATP_00308): large subunit ribosomal protein L32 [K02911]
- rpmG (ATP_00383): large subunit ribosomal protein L33 [K02913]
- rpmH (ATP_00378): large subunit ribosomal protein L34 [K02914]
- rpmI (ATP_00442): large subunit ribosomal protein L35 [K02916]
- rpmJ (ATP_00364): large subunit ribosomal protein L36 [K02919]
- rplD (ATP_00342): large subunit ribosomal protein L4 [K02926]
- rplE (ATP_00353): large subunit ribosomal protein L5 [K02931]
- rplF (ATP_00356): large subunit ribosomal protein L6 [K02933]
- rplL (ATP_00389): large subunit ribosomal protein L7/L12 [K02935]
- rpsJ (ATP_00340): small subunit ribosomal protein S10 [K02946]
- rpsK (ATP_00366): small subunit ribosomal protein S11 [K02948]
- rpsL (ATP_00392): small subunit ribosomal protein S12 [K02950]
- rpsM (ATP_00365): small subunit ribosomal protein S13 [K02952]
- rpsN (ATP_00354): small subunit ribosomal protein S14 [K02954]
- rpsO (ATP_00269): small subunit ribosomal protein S15 [K02956]
- rpsP (ATP_00437): small subunit ribosomal protein S16 [K02959]
- rpsQ (ATP_00350): small subunit ribosomal protein S17 [K02961]
- rpsR (ATP_00178): small subunit ribosomal protein S18 [K02963]
- rpsS (ATP_00345): small subunit ribosomal protein S19 [K02965]
- rpsB (ATP_00232): small subunit ribosomal protein S2 [K02967]
- rpsU (ATP_00300): small subunit ribosomal protein S21 [K02970]
- rpsC (ATP_00347): small subunit ribosomal protein S3 [K02982]
- rpsD (ATP_00310): small subunit ribosomal protein S4 [K02986]
- rpsE (ATP_00358): small subunit ribosomal protein S5 [K02988]
- rpsF (ATP_00180): small subunit ribosomal protein S6 [K02990]
- rpsG (ATP_00393): small subunit ribosomal protein S7 [K02992]
- rpsH (ATP_00355): small subunit ribosomal protein S8 [K02994]
- rpsI (ATP_00333): small subunit ribosomal protein S9 [K02996]

This pathway is Ribosome - Candidatus Phytoplasma mali.
KEGG pathway pml03010
Class: Genetic Information Processing > Translation
